MapMan bin: Protein homeostasis > ubiquitin-proteasome system > N-degron pathways > Arg/N-degron pathway > N-terminal modification > arginyl-tRNA-protein transferase (ATE)
Species: Lupinus albus
Database: MapMan bin assignment (PLAZA 5.0)
Identifier: 19.2.1.2.1.2
Parent bin: Protein homeostasis > ubiquitin-proteasome system > N-degron pathways > Arg/N-degron pathway > N-terminal modification

Genes assigned to this bin (2):
- Lalb_Chr15g0084181
- Lalb_Chr18g0052631
